Organism: Allium sativum
Source: MapMan bin assignment (PLAZA 5.0)

Genes assigned to this bin (3):
- Asa4G03154
- Asa7G05957
- Asa7G06021

MapMan bin: Protein biosynthesis > ribosome biogenesis > small ribosomal subunit (SSU) > SSU proteome > component RPS27a
Identifier: 17.1.3.1.29
Parent bin: Protein biosynthesis > ribosome biogenesis > small ribosomal subunit (SSU) > SSU proteome
